Glycine biosynthesis in Phaeocystidibacter marisrubri

Class: Amino-acid biosynthesis. Proteins placed by automatic annotation (unreviewed entries).

Sub-pathway: glycine from L-serine
Step 1 of 1: glycine hydroxymethyltransferase (EC 2.1.2.1). Genes: glyA (F8C82_03955, A0A6L3ZIW1)
  (6R)-5,10-methylene-5,6,7,8-tetrahydrofolate + glycine + H2O = (6S)-5,6,7,8-tetrahydrofolate + L-serine [RHEA:15481]
